Organism: Pararcticibacter amylolyticus. Proteins placed by automatic annotation (unreviewed entries).

Sub-pathway: 3-deoxy-D-manno-octulosonate from D-ribulose 5-phosphate
Step 2 of 3: 3-deoxy-8-phosphooctulonate synthase (EC 2.5.1.55). Genes: DDR33_03835 (A0A2U2PLJ1)
  D-arabinose 5-phosphate + phosphoenolpyruvate + H2O = 3-deoxy-alpha-D-manno-2-octulosonate-8-phosphate + phosphate [RHEA:14053]

Pathway: 3-deoxy-D-manno-octulosonate biosynthesis (carbohydrate biosynthesis) in Pararcticibacter amylolyticus.
